EMBL GEMs Rhodococcus coprophilus NBRC 100603: Murein Recycling
Organism: Rhodococcus coprophilus NBRC 100603
16 reactions and 7 genes.
The model file names no subsystems; reactions are grouped by the subsystem or pathway that their identifiers have in BiGG, VMH, KEGG or MetaCyc, so a group may be only a fragment of its pathway.

1. Murein D,D-endopeptidase (murein5px4p) (periplasm)
   H2O + Two disacharide linked murein units, pentapeptide crosslinked tetrapeptide (A2pm->D-ala) (middle of chain) -> Two linked disacharide pentapeptide and tetrapeptide murein units (uncrosslinked, middle of chain)  (periplasm)
   Genes: WP_084722659.1

2. Murein D,D-endopeptidase (murein4px4px4p) (periplasm)
   H2O + Three disacharide linked murein units (tetrapeptide crosslinked tetrapeptide (A2pm->D-ala) & tetrapeptide corsslinked tetrapeptide (A2pm->D-ala)) (middle of chain) -> Three disacharide linked murein units (tetrapeptide crosslinked tetrapeptide (A2pm->D-ala), one uncrosslinked tetrapaptide) (middle of chain)  (periplasm)
   Genes: WP_084722659.1

3. Murein lytic transglycosylase (murein4px4p4p) (periplasm)
   Three disacharide linked murein units (tetrapeptide crosslinked tetrapeptide (A2pm->D-ala), one uncrosslinked tetrapaptide) (middle of chain) -> N-Acetyl-D-glucosamine(anhydrous)N-Acetylmuramyl-tetrapeptide + Two disacharide linked murein units, tetrapeptide corsslinked tetrapeptide (A2pm->D-ala) (middle of chain)  (periplasm)
   Genes: WP_072700353.1

4. N-Acetyl-D-glucosamine(anhydrous)N-Acetylmuramyl-tetrapeptide amidase (periplasm)
   N-Acetyl-D-glucosamine(anhydrous)N-Acetylmuramyl-tetrapeptide + H2O -> L-alanine-D-glutamate-meso-2,6-diaminoheptanedioate-D-alanine + N-Acetyl-D-glucosamine(anhydrous)N-Acetylmuramic acid  (periplasm)

5. Murein D,D-endopeptidase (murein4px4p) (periplasm)
   H2O + Two disacharide linked murein units, tetrapeptide corsslinked tetrapeptide (A2pm->D-ala) (middle of chain) -> Two linked disacharide tetrapeptide murein units (uncrosslinked, middle of chain)  (periplasm)
   Genes: WP_084722659.1

6. Murein lytic transglycosylase (murein4p4p) (periplasm)
   Two linked disacharide tetrapeptide murein units (uncrosslinked, middle of chain) -> 2 N-Acetyl-D-glucosamine(anhydrous)N-Acetylmuramyl-tetrapeptide  (periplasm)
   Genes: WP_072700353.1

7. Murein L,D-endopeptidase (murein5px3p) (periplasm)
   H2O + Two disacharide linked murein units, pentapeptide corsslinked tripeptide (A2pm->A2pm) (middle of chain) -> Two linked disacharide pentapeptide and tripeptide murein units (uncrosslinked, middle of chain)  (periplasm)
   Genes: WP_072698547.1 or WP_072702001.1 or WP_072702785.1 or WP_084722512.1

8. Murein lytic transglycosylase (murein4p3p) (periplasm)
   Two linked disacharide tetrapeptide and tripeptide murein units (uncrosslinked, middle of chain) -> N-Acetyl-D-glucosamine(anhydrous)N-Acetylmuramyl-tripeptide + N-Acetyl-D-glucosamine(anhydrous)N-Acetylmuramyl-tetrapeptide  (periplasm)
   Genes: WP_072700353.1

9. GlcNAc-anhMurNAc tripeptide transport in via proton symport (periplasm)
   N-Acetyl-D-glucosamine(anhydrous)N-Acetylmuramyl-tripeptide [periplasm] + H+ [periplasm] -> N-Acetyl-D-glucosamine(anhydrous)N-Acetylmuramyl-tripeptide [cytosol] + H+ [cytosol]

10. N-Acetyl-D-glucosamine(anhydrous)N-Acetylmuramyl-tripeptide amidase
   N-Acetyl-D-glucosamine(anhydrous)N-Acetylmuramyl-tripeptide + H2O -> L-alanine-D-glutamate-meso-2,6-diaminoheptanedioate + N-Acetyl-D-glucosamine(anhydrous)N-Acetylmuramic acid  (cytosol)

11. L-alanyl-gamma-D-glutamyl-meso-diaminopimelate hydrolase
   L-alanine-D-glutamate-meso-2,6-diaminoheptanedioate + H2O -> Meso-2,6-Diaminoheptanedioate + L-alanine-D-glutamate  (cytosol)

12. L-alanyl-gamma-glutamate epimerase, EC 5.1.1.20
   L-alanine-D-glutamate <-> L-alanine-L-glutamate  (cytosol)

13. L-alanyl-gamma-L-glutamate peptidase, EC 3.4.13.18
   L-alanine-L-glutamate + H2O -> L-Alanine + L-Glutamate  (cytosol)

14. N-Acetyl-D-glucosamine(anhydrous)N-Acetylmuramyl beta -1,4-N-acetylglucosaminidase
   N-Acetyl-D-glucosamine(anhydrous)N-Acetylmuramic acid + H2O -> N-Acetyl-D-glucosamine + 1,6-anhydrous-N-Acetylmuramate  (cytosol)
   Genes: WP_072703847.1

15. N-acetylglucosamine kinase, EC 2.7.1.59
   N-Acetyl-D-glucosamine + ATP -> N-Acetyl-D-glucosamine 6-phosphate + ADP + H+  (cytosol)

16. 1,6-anhydrous-N-Acetylmuramate kinase
   1,6-anhydrous-N-Acetylmuramate + ATP + H2O -> N-acetylmuramate 6-phosphate + ADP + H+  (cytosol)

Genes: WP_072703847.1, WP_084722659.1, WP_072698547.1, WP_072702001.1, WP_072702785.1, WP_084722512.1, WP_072700353.1